Organism: Phormidium nigroviride PCC 7112. Proteins placed by automatic annotation (unreviewed entries).

Sub-pathway: spermidine from putrescine
Step 1 of 1: spermidine synthase (EC 2.5.1.16); thermospermine synthase (EC 2.5.1.79). Genes: speE (Osc7112_4668, K9VNA3)
  S-adenosyl 3-(methylsulfanyl)propylamine + putrescine = S-methyl-5'-thioadenosine + spermidine + H(+) [RHEA:12721]
  S-adenosyl 3-(methylsulfanyl)propylamine + spermidine = thermospermine + S-methyl-5'-thioadenosine + H(+) [RHEA:30515]

Pathway: spermidine biosynthesis (amine and polyamine biosynthesis) in Phormidium nigroviride PCC 7112.
